A KEGG organism pathway
Organism: Caproicibacter fermentans (Prokaryotes > Bacteria > Clostridia > Caproicibacter)
The steps and any description are KEGG's general ones. This genome's genes are matched to them by orthology.

[Interactions and regulation (reference wiring, genes placed by orthology)]
  HCR03_03670 [iscS]/HCR03_12830 [iscS] activates thiI.

[Genes]
  HCR03_03670: IscS subfamily cysteine desulfurase [K04487; EC 2.8.1.7]
  HCR03_12830: cysteine desulfurase [K04487; EC 2.8.1.7]
  mnmA (HCR03_12655): tRNA 2-thiouridine(34) synthase MnmA [K00566; EC 2.8.1.13]
  moaC (HCR03_13695): cyclic pyranopterin monophosphate synthase MoaC [K03637; EC 4.6.1.17]
  thiI (HCR03_12835): tRNA 4-thiouridine(8) synthase ThiI [K03151; EC 2.8.1.4]

This pathway is Sulfur relay system - Caproicibacter fermentans.
KEGG pathway cfem04122
Class: Genetic Information Processing > Folding, sorting and degradation
